Protoporphyrin-IX biosynthesis in Nocardiopsis flavescens

Class: Porphyrin-containing compound metabolism. Proteins placed by automatic annotation (unreviewed entries).

Sub-pathway: 5-aminolevulinate from L-glutamyl-tRNA(Glu)
Step 1 of 2: glutamyl-tRNA reductase (EC 1.2.1.70). Genes: hemA (SAMN05421803_13039, A0A1M6UX35)
  (S)-4-amino-5-oxopentanoate + tRNA(Glu) + NADP(+) = L-glutamyl-tRNA(Glu) + NADPH + H(+) [RHEA:12344]
Step 2 of 2: glutamate-1-semialdehyde 2,1-aminomutase (EC 5.4.3.8). Genes: hemL (SAMN05421803_11619, A0A1M6QTS0)
  (S)-4-amino-5-oxopentanoate = 5-aminolevulinate [RHEA:14265]

Sub-pathway: coproporphyrinogen-III from 5-aminolevulinate
Step 1 of 4: porphobilinogen synthase (EC 4.2.1.24). Genes: SAMN05421803_13042 (A0A1M6UXB3)
  2 5-aminolevulinate = porphobilinogen + 2 H2O + H(+) [RHEA:24064]
Step 4 of 4: uroporphyrinogen decarboxylase (EC 4.1.1.37). Genes: hemE (SAMN05421803_113109, A0A1M6PJV4)
  uroporphyrinogen III + 4 H(+) = coproporphyrinogen III + 4 CO2 [RHEA:19865]
